Pentose phosphate pathway in Caldithrix abyssi DSM 13497 LF13
Subsystem of EMBL GEMs Caldithrix abyssi DSM 13497 LF13, a genome-scale metabolic model of Caldithrix abyssi DSM 13497 LF13. It holds 8 reactions and 9 genes.
The model file names no subsystems; reactions are grouped by the subsystem or pathway that their identifiers have in BiGG, VMH, KEGG or MetaCyc, so a group may be only a fragment of its pathway.

reaction | equation | compartment | EC | gene rule | PMID
RPI: Ribose-5-phosphate isomerase | Alpha-D-Ribose 5-phosphate <-> D-Ribulose 5-phosphate | cytosol | 5.3.1.6 | WP_006927624.1 | -
RPE: Ribulose 5-phosphate 3-epimerase | D-Ribulose 5-phosphate <-> D-Xylulose 5-phosphate | cytosol | 5.1.3.1 | WP_006926520.1 | -
TKT1: Transketolase | Alpha-D-Ribose 5-phosphate + D-Xylulose 5-phosphate <-> Glyceraldehyde 3-phosphate + Sedoheptulose 7-phosphate | cytosol | 2.2.1.1 | WP_006929615.1 | -
TALA: Transaldolase | Glyceraldehyde 3-phosphate + Sedoheptulose 7-phosphate <-> D-Erythrose 4-phosphate + D-Fructose 6-phosphate | cytosol | 2.2.1.2 | WP_006929618.1 or WP_006929619.1 | -
FBA3: Sedoheptulose 1,7-bisphosphate D-glyceraldehyde-3-phosphate-lyase | Sedoheptulose 1,7-bisphosphate <-> Dihydroxyacetone phosphate + D-Erythrose 4-phosphate | cytosol | 4.1.2.13 | WP_006929777.1 or WP_006930405.1 | -
TKT2: Transketolase | D-Erythrose 4-phosphate + D-Xylulose 5-phosphate <-> D-Fructose 6-phosphate + Glyceraldehyde 3-phosphate | cytosol | 2.2.1.1 | WP_006929615.1 | -
PFK_3: Phosphofructokinase (s7p) | ATP + Sedoheptulose 7-phosphate -> ADP + H+ + Sedoheptulose 1,7-bisphosphate | cytosol | 2.7.1.11 | WP_006929329.1 | -
SBP: Sedoheptulose-bisphosphatase | H2O + Sedoheptulose 1,7-bisphosphate -> Phosphate + Sedoheptulose 7-phosphate | cytosol | 3.1.3.37 | WP_006930577.1 | -